RNA processing > pre-mRNA splicing > spliceosome-associated non-snRNP MOS4-associated complex (MAC) > recruitment to spliceosome > arginine methyltransferase (PRMT5/CAU1)
Malus domestica, MapMan bin assignment (PLAZA 5.0)

Identifier: 16.2.5.3.1
Parent bin: RNA processing > pre-mRNA splicing > spliceosome-associated non-snRNP MOS4-associated complex (MAC) > recruitment to spliceosome

Genes assigned to this bin (5):
MD15G1112600, MD15G1111800, MD08G1132700, MD15G1112700, MD15G1112100
